neoxanthin biosynthesis

Organism: Rosa chinensis
Source: RchinensisCyc enzyme list, placed on PMN pathways by enzyme name (computationally predicted pathway/genome database)

Reaction steps:
1. violaxanthin => trans-neoxanthin (EC 5.3.99.9; RXN1F-155)
   enzyme: neoxanthin synthase, encoded by RcHm_v2.0_Chr7g0206351
2. trans-neoxanthin => 9'-cis-neoxanthin (EC 5.2.1; RXN-8074)
   no enzyme is linked to this step in the database

Genes (1): RcHm_v2.0_Chr7g0206351

Identifier: PWY-6809
Pathway class: C40 Carotenoid Biosynthesis
Linked pathways: violaxanthin -> violaxanthin, antheraxanthin and zeaxanthin interconversion
Expected taxonomic range: Viridiplantae
References: PMID 11029576, 11094161

Summary (from the reference record of this pathway):
Neoxanthin is an allenic xanthophyll recognized as the last product of carotenoid synthesis in green plants [PMID 11029576]. Neoxanthin is believed to play two key roles: i) it is a part of the light-harvesting complex (LHC) ii) it is a precursor to the plant growth hormone abscisic acid (ABA) [PMID 11094161]. Loss of neoxanthin in parasitic plants like Cuscuta, and its impact on LHC, is under investigations [PMID 14610095]. Neoxanthin synthase catalyzes the conversion of the di-epoxidated precursor violaxanthin into trans-neoxanthin. The enzyme has been isolated from Solanum tuberosum (potato) and Solanum lycopersicum (tomato)" [PMID 11029576].
